L-proline biosynthesis in Nocardia otitidiscaviarum

Class: Amino-acid biosynthesis. Proteins placed by automatic annotation (unreviewed entries).

Sub-pathway: L-glutamate 5-semialdehyde from L-glutamate
Step 1 of 2: glutamate 5-kinase (EC 2.7.2.11). Genes: proB (NCTC1934_03376, A0A378YND5)
  L-glutamate + ATP = L-glutamyl 5-phosphate + ADP [RHEA:14877]
Step 2 of 2: glutamate-5-semialdehyde dehydrogenase (EC 1.2.1.41). Genes: proA (NCTC1934_03439, A0A378YNA1)
  L-glutamate 5-semialdehyde + phosphate + NADP(+) = L-glutamyl 5-phosphate + NADPH + H(+) [RHEA:19541]

Sub-pathway: L-proline from L-glutamate 5-semialdehyde
Step 1 of 1: pyrroline-5-carboxylate reductase (EC 1.5.1.2). Genes: proC (NCTC1934_01145, A0A378YA24)
  L-proline + NADP(+) = (S)-1-pyrroline-5-carboxylate + NADPH + 2 H(+) [RHEA:14109]
  L-proline + NAD(+) = (S)-1-pyrroline-5-carboxylate + NADH + 2 H(+) [RHEA:14105]
